# Arabinogalactan biosynthesis - Mycobacterium - Chryseobacterium suipulveris
KEGG pathway csup00572
Organism: Chryseobacterium suipulveris (Prokaryotes > Bacteria > Bacteroidota > Chryseobacterium)
Genes are placed on KEGG's reference pathway by orthology. The organism may not use every step.
Only part of this genome's gene assignments is listed here.
Class: Metabolism > Glycan biosynthesis and metabolism

Reactions
Decaprenol phosphate + UDP-N-acetyl-D-glucosamine => GlcNAc-pyrophosphoryldecaprenol. UDP-N-acetyl-D-glucosamine + Decaprenol phosphate <=> UMP + GlcNAc-pyrophosphoryldecaprenol (R12075, EC 2.7.8.35). Catalysed by UDP-GlcNAc:undecaprenyl-phosphate/decaprenyl-phosphate GlcNAc-1-phosphate transferase: MTP09_13040.
